Cytoskeleton in muscle cells - Phyllostomus hastatus (greater spear-nosed bat)
KEGG pathway phas04820
Organism: Phyllostomus hastatus (greater spear-nosed bat) (Eukaryotes > Animals > Mammals > Chiroptera)
Derived from the reference map by orthology, which does not show that the pathway is active here.
Class: Cellular Processes > Cell motility

Genes
  AMPD2 (123804411): AMP deaminase 2 isoform X1 [K01490; EC 3.5.4.6]
  AMPD1 (123804430): AMP deaminase 1 isoform X1 [K01490; EC 3.5.4.6]
  AMPD3 (123810096): AMP deaminase 3 isoform X1 [K01490; EC 3.5.4.6]
  ATP1A1 (123804299): sodium/potassium-transporting ATPase subunit alpha-1 isoform X1 [K01539; EC 7.2.2.13]
  ATP1A3 (123818256): sodium/potassium-transporting ATPase subunit alpha-3 [K01539; EC 7.2.2.13]
  ATP1A2 (123820560): sodium/potassium-transporting ATPase subunit alpha-2 [K01539; EC 7.2.2.13]
  123820599: sodium/potassium-transporting ATPase subunit alpha [K01539; EC 7.2.2.13]
  ATP1B2 (123809424): sodium/potassium-transporting ATPase subunit beta-2 isoform X1 [K01540]
  ATP1B3 (123814582): sodium/potassium-transporting ATPase subunit beta-3 [K01540]
  ATP1B1 (123818387): sodium/potassium-transporting ATPase subunit beta-1 [K01540]
  ATP1B4 (123827776): protein ATP1B4 isoform X1 [K01540]
  ENO3 (123809418): beta-enolase isoform X1 [K01689; EC 4.2.1.11]
  ENO2 (123810556): gamma-enolase [K01689; EC 4.2.1.11]
  ENO1 (123831791): alpha-enolase isoform X1 [K01689; EC 4.2.1.11]
  FMN2 (123805739): formin-2 [K02184]
  DAAM1 (123808175): disheveled-associated activator of morphogenesis 1 isoform X1 [K04512]
  DAAM2 (123821933): disheveled-associated activator of morphogenesis 2 isoform X1 [K04512]
  THBS3 (123804394): thrombospondin-3 isoform X1 [K04659]
  THBS2 (123822087): thrombospondin-2 [K04659]
  THBS4 (123824624): thrombospondin-4 [K04659]
  COMP (123828346): cartilage oligomeric matrix protein [K04659]
  DCN (123813477): decorin [K04660]
  LAMA2 (123821337): laminin subunit alpha-2 isoform X1 [K05637]
  LAMA1 (123826329): laminin subunit alpha-1 [K05637]
  ACTB (123807437): actin, cytoplasmic 1 [K05692]
  ACTG1 (123816905): actin, cytoplasmic 2 [K05692]
  VCL (123820996): vinculin isoform X1 [K05700]
  FN1 (123829917): fibronectin isoform X1 [K05717]
  ITGB1 (123806803): integrin beta-1 isoform X1 [K05719]
  MYL1 (123829610): myosin light chain 1/3, skeletal muscle isoform isoform X1 [K05738]
  DIAPH1 (123811385): protein diaphanous homolog 1 isoform X1 [K05740]
  DIAPH2 (123805088): protein diaphanous homolog 2 isoform X1 [K05741]
  DIAPH3 (123818893): protein diaphanous homolog 3 isoform X1 [K05745]
  TNNC1 (123814493): troponin C, slow skeletal and cardiac muscles [K05865]
  SPTAN1 (123823443): spectrin alpha chain, non-erythrocytic 1 isoform X1 [K06114]
  SPTBN5 (123808619): LOW QUALITY PROTEIN: spectrin beta chain, non-erythrocytic 5 [K06115]
  SPTBN1 (123811167): spectrin beta chain, non-erythrocytic 1 isoform X1 [K06115]
  SPTBN4 (123823750): spectrin beta chain, non-erythrocytic 4 isoform X1 [K06115]
  COL1A2 (123811431): collagen alpha-2(I) chain [K06236]
  COL1A1 (123817007): collagen alpha-1(I) chain isoform X1 [K06236]
  COL4A5 (123805086): collagen alpha-5(IV) chain [K06237]
  COL4A2 (123807417): collagen alpha-2(IV) chain [K06237]
  COL4A1 (123807418): collagen alpha-1(IV) chain [K06237]
  123828626: collagen type IV alpha [K06237]
  123828663: collagen type IV alpha [K06237]
  COL6A3 (123823182): collagen alpha-3(VI) chain isoform X1 [K06238]
  COL6A2 (123827979): collagen alpha-2(VI) chain isoform X1 [K06238]
  COL6A1 (123828101): collagen alpha-1(VI) chain [K06238]
  COL6A5 (123830557): collagen alpha-5(VI) chain isoform X1 [K06238]
  COL6A6 (123830774): collagen alpha-6(VI) chain [K06238]
  123830851: collagen type VI alpha [K06238]
  AGRN (123831607): agrin [K06254]
  HSPG2 (123831989): basement membrane-specific heparan sulfate proteoglycan core protein [K06255]
  SDC1 (123822534): syndecan-1 [K06257]
  DAG1 (123830421): dystroglycan 1 [K06265]
  TLN2 (123807969): talin-2 isoform X1 [K06271]
  TLN1 (123819664): talin-1 isoform X1 [K06271]
  ZYX (123830991): zyxin [K06273]
  ITGA2B (123817155): integrin alpha-IIb [K06476]
  ITGA1 (123819526): integrin alpha-1 [K06480]
  ITGA2 (123819523): integrin alpha-2 [K06481]
  ITGA3 (123816998): integrin alpha-3 [K06482]
  ITGA4 (123820586): integrin alpha-4 [K06483]
  ITGA5 (123812834): integrin alpha-5 [K06484]
  ITGA6 (123824106): integrin alpha-6 isoform X1 [K06485]
  ITGAV (123820205): integrin alpha-V isoform X1 [K06487]
  ITGB3 (123817163): integrin beta-3 [K06493]
  ITGB4 (123816849): integrin beta-4 isoform X1 [K06525]
  ITGA7 (123812759): integrin alpha-7 isoform X1 [K06583]
  ITGA8 (123831184): integrin alpha-8 [K06584]
  ITGA9 (123830492): integrin alpha-9 [K06585]
  ITGA10 (123804746): integrin alpha-10 isoform X1 [K06586]
  ITGA11 (123808275): integrin alpha-11 [K06587]
  ITGB5 (123827040): integrin beta-5 [K06588]
  ITGB6 (123828273): integrin beta-6 isoform X1 [K06589]
  ITGB7 (123812639): integrin beta-7 isoform X1 [K06590]
  ITGB8 (123811434): integrin beta-8 isoform X1 [K06591]
  VCAN (123824739): versican core protein [K06793]
  FBN1 (123808096): fibrillin 1 [K06825]
  NID2 (123808965): nidogen (entactin) [K06826]
  NID1 (123832772): nidogen (entactin) [K06826]
  DSG2 (123826169): desmoglein-2 isoform X1 [K07597]
  123826144: desmocollin-2-like isoform X1 [K07601]
  VIM (123831290): vimentin [K07606]
  DES (123828276): desmin [K07610]
  LMNB2 (123814022): lamin-B2 [K07611]
  LMNB1 (123818154): lamin-B1 isoform X1 [K07611]
  BGN (123823093): biglycan [K08118]
  COL9A3 (123815252): collagen alpha-3(IX) chain [K08131]
  COL9A1 (123821491): collagen alpha-1(IX) chain [K08131]
  COL9A2 (123832314): collagen alpha-2(IX) chain [K08131]
  CAPN3 (123808805): calpain-3 [K08573; EC 3.4.22.54]
  ANK2 (123813628): ankyrin-2 isoform X1 [K09255]
  ANK3 (123821087): ankyrin-3 isoform X1 [K09259]
  TPM3 (123833461): tropomyosin alpha-3 chain isoform X1 [K09290]
  CSRP1 (123805445): cysteine and glycine-rich protein 1 [K09377]
  CSRP3 (123810197): cysteine and glycine-rich protein 3 [K09377]
  CSRP2 (123822848): cysteine and glycine-rich protein 2 [K09377]
  JUP (123817475): junction plakoglobin [K10056]
  MYL2 (123823427): myosin regulatory light chain 2, ventricular/cardiac muscle isoform [K10351]
  MYH11 (123806258): myosin-11 isoform X1 [K10352]
  MYH10 (123809230): myosin-10 isoform X1 [K10352]
  MYH9 (123816090): myosin-9 isoform X1 [K10352]
  MYH14 (123830199): myosin-14 isoform X1 [K10352]
  ACTA1 (123804571): actin, alpha skeletal muscle [K10354]
  CAPZA1 (123804478): F-actin-capping protein subunit alpha-1 [K10364]
  CAPZA3 (123813046): F-actin-capping protein subunit alpha-3 [K10364]
  CAPZA2 (123824486): F-actin-capping protein subunit alpha-2 [K10364]
  123811938: F-actin-capping protein subunit beta-like [K10365]
  CAPZB (123832124): F-actin-capping protein subunit beta isoform X1 [K10365]
  DMD (123829987): dystrophin isoform X1 [K10366]
  TMOD3 (123808087): tropomodulin-3 isoform X1 [K10370]
  TMOD2 (123808511): tropomodulin-2 [K10370]
  TMOD1 (123820280): tropomodulin-1 [K10370]
  TMOD4 (123833520): tropomodulin-4 isoform X1 [K10370]
  123804309: troponin I, slow skeletal muscle-like [K10371]
  TNNI1 (123804367): LOW QUALITY PROTEIN: troponin I, slow skeletal muscle [K10371]
  TNNT1 (123813356): troponin T, slow skeletal muscle isoform X1 [K10372]
  TPM1 (123808547): tropomyosin alpha-1 chain isoform X1 [K10373]
  TPM2 (123819932): tropomyosin beta chain isoform X1 [K10374]
  TPM4 (123828376): tropomyosin alpha-4 chain isoform X1 [K10375]
  DSP (123820813): desmoplakin isoform X1 [K10381]
  PLEC (123832918): plectin isoform X1 [K10388]
  TRIM54 (123822518): tripartite motif-containing protein 54 [K10653]
  TRIM55 (123833291): tripartite motif-containing protein 55 [K10654]
  TRIM63 (123832318): tripartite motif-containing protein 63 [K10655; EC 2.3.2.27]
  TNNC2 (123814977): troponin C, skeletal muscle [K12042]
  TNNI3 (123813365): troponin I, cardiac muscle [K12044]
  TNNT2 (123804664): troponin T, cardiac muscle isoform X1 [K12045]
  TNNT3 (123807278): troponin T, fast skeletal muscle isoform X1 [K12046]
  ACTC1 (123808170): actin, alpha cardiac muscle 1 [K12314]
  ACTG2 (123811448): actin, gamma-enteric smooth muscle [K12315]
  MYBPC1 (123810606): myosin-binding protein C, slow-type isoform X1 [K12557]
  MYBPC2 (123830200): myosin-binding protein C, fast-type isoform X1 [K12558]
  SGCD (123807165): delta-sarcoglycan [K12563]
  SGCG (123818936): gamma-sarcoglycan [K12564]
  SGCA (123817119): alpha-sarcoglycan [K12565]
  SGCB (123815877): beta-sarcoglycan [K12566]
  MYBPC3 (123810081): myosin-binding protein C, cardiac-type [K12568]
  EMD (123823101): emerin [K12569]
  LMNA (123804648): lamin [K12641]
  PKP2 (123812811): plakophilin 2 [K12642]
  MYL3 (123830596): myosin light chain 3 [K12749]
  MYL4 (123817377): myosin light chain 4 [K12750]
  MYL5 (123815938): myosin light chain 5 [K12753]
  MYL7 (123811825): myosin regulatory light chain 2, atrial isoform [K12754]
  MYL9 (123815319): myosin regulatory light polypeptide 9 [K12755]
  MYL11 (123825521): myosin regulatory light chain 2, skeletal muscle isoform [K12758]
  ELN (123806446): elastin [K14211]
  123808185: four and a half LIM domains protein 1 [K14365]
  FHL1 (123819096): four and a half LIM domains protein 1 isoform X1 [K14365]
  FHL2 (123811559): four and a half LIM domains protein 2 [K14380]
  SDC3 (123831915): syndecan 3 [K16337]
  SDC4 (123815362): syndecan 4 [K16338]
  THBS1 (123808233): thrombospondin-1 [K16857]
  FBLN1 (123816226): fibulin 1/2 [K17307]
  FBLN2 (123827258): fibulin 1/2 [K17307]
  OBSCN (123826530): LOW QUALITY PROTEIN: obscurin [K17531; EC 2.7.11.1]
  MYH6 (123820474): myosin-6 [K17751]
  123820490: LOW QUALITY PROTEIN: myosin-7-like [K17751]
  NEB (123828747): nebulin [K18267]
  SYNE1 (123821367): nesprin-1 isoform X1 [K19326]
  SYNE2 (123808102): nesprin-2 isoform X1 [K19346]
  SUN1 (123809312): SUN domain-containing protein 1 isoform X1 [K19347]
  SUN2 (123816141): SUN domain-containing protein 2 isoform X1 [K19347]
  LBR (123833114): delta(14)-sterol reductase LBR [K19532; EC 1.3.1.70]
  COL3A1 (123823454): collagen alpha-1(III) chain [K19720]
  COL11A1 (123804342): collagen type V/XI/XXIV/XXVII, alpha [K19721]
  COL11A2 (123816161): collagen type V/XI/XXIV/XXVII, alpha [K19721]
  COL24A1 (123816496): collagen type V/XI/XXIV/XXVII, alpha [K19721]
  COL27A1 (123820031): collagen type V/XI/XXIV/XXVII, alpha [K19721]
  COL5A1 (123823371): collagen type V/XI/XXIV/XXVII, alpha [K19721]
  COL5A2 (123826309): collagen type V/XI/XXIV/XXVII, alpha [K19721]
  COL5A3 (123828201): collagen type V/XI/XXIV/XXVII, alpha [K19721]
  PDLIM5 (123806775): PDZ and LIM domain protein 5/6/7 [K19867]
  PDLIM7 (123812105): PDZ and LIM domain protein 5/6/7 [K19867]
  LDB3 (123820827): PDZ and LIM domain protein 5/6/7 [K19867]
  MYOT (123808199): myotilin isoform X1 [K19875]
  TCAP (123817169): telethonin [K19879]
  ACTN3 (123829455): alpha-actinin-3 isoform X1 [K21073]
  ACTN2 (123832704): alpha-actinin-2 [K21073]
  ANKRD1 (123829146): ankyrin repeat domain-containing protein 1 [K21433]
  ANKRD2 (123828897): ankyrin repeat domain-containing protein 2 [K21434]
  ANKRD23 (123811086): ankyrin repeat domain-containing protein 23 [K21438]
  SYNE3 (123808315): nesprin-3 [K21761]
  MYPN (123820873): myopalladin isoform X1 [K22028]
  LMOD1 (123805611): leiomodin-1 [K22030]
  LMOD3 (123814472): leiomodin-3 [K22030]
  LMOD2 (123823894): leiomodin-2 [K22030]
  SSPN (123812939): sarcospan [K22194]
  FBN2 (123818122): fibrillin 2/3 [K23342]
  PDLIM3 (123807463): PDZ and LIM domain protein 1/2/3/4 [K23353]
  PDLIM4 (123812372): PDZ and LIM domain protein 1/2/3/4 [K23353]
  PDLIM2 (123828463): PDZ and LIM domain protein 1/2/3/4 [K23353]
  PDLIM1 (123829068): PDZ and LIM domain protein 1/2/3/4 [K23353]
  SPTBN2 (123829304): spectrin beta chain, non-erythrocytic 2 isoform X1 [K23932]
  FMNL3 (123812697): formin-like protein 3 isoform X1 [K23957]
  FMNL1 (123817383): formin-like protein 1 isoform X1 [K23957]
  FMNL2 (123827434): formin-like protein 2 isoform X1 [K23957]
  INF2 (123808588): inverted formin-2 isoform X1 [K23958]
  SNTA1 (123815307): alpha-syntrophin [K24063]
  SNTB2 (123805765): beta-syntrophin [K24064]
  SNTB1 (123833186): beta-syntrophin [K24064]
  SYNPO2 (123813691): synaptopodin-2 [K24066]
  123809217: myosin-3 [K24220]
  123809219: myosin-4 [K24220]
  123809220: myosin-2 [K24220]
  123809221: LOW QUALITY PROTEIN: myosin-1-like [K24220]
  MYH13 (123809222): myosin-13 [K24220]
  123809225: myosin-8 [K24220]
  MYH7B (123815133): myosin-7B isoform X1 [K24220]
  MYH15 (123827005): myosin-15 [K24220]
  FHL3 (123831820): four and a half LIM domains protein 3 [K24414]
  NRAP (123828683): nebulin-related-anchoring protein [K24421]
  MYBPHL (123804833): myosin-binding protein H [K24494]
  MYBPH (123832979): myosin-binding protein H [K24494]
  MYOM2 (123807477): myomesin [K24495]
  MYOM1 (123826085): myomesin [K24495]
  MYOM3 (123832186): myomesin [K24495]
  NEBL (123831019): nebulette isoform X1 [K25865]
  MYOZ3 (123805868): myozenin-3 [K26050]
  MYOZ2 (123814198): myozenin-2 [K26050]
  MYOZ1 (123820955): myozenin-1 [K26050]
  DTNA (123825952): dystrobrevin alpha [K26998]
  SGCE (123811512): epsilon-sarcoglycan [K27061]
  SGCZ (123807559): zeta-sarcoglycan [K27062]
  XIRP2 (123814816): xin actin-binding repeat-containing protein [K27381]
  XIRP1 (123830771): xin actin-binding repeat-containing protein [K27381]
  CKM (123822960): creatine kinase M-type [K27382; EC 2.7.3.2]
  FLNC (123829664): filamin-C isoform X1 [K27393]
  TMEM43 (123814539): transmembrane protein 43 [K27488]
